Pathway: D-Amino acid metabolism - Trichophyton verrucosum
KEGG pathway tve00470
Organism: Trichophyton verrucosum (Eukaryotes > Fungi > Ascomycetes > Eurotiomycetes)
The steps and any description are KEGG's general ones. This genome's genes are matched to them by orthology.
Class: Metabolism > Metabolism of other amino acids

[Reactions]
* cis-4-Hydroxy-D-proline => 1-Pyrroline-4-hydroxy-2-carboxylate. cis-4-Hydroxy-D-proline + Oxygen <=> 1-Pyrroline-4-hydroxy-2-carboxylate + Hydrogen peroxide (R04221, EC 1.4.3.3). Catalysed by D-amino-acid oxidase: TRV_07654.
* D-Arginine => D-Ornithine. D-Arginine + H2O <=> D-Ornithine + Urea (R02458, EC 3.5.3.10). Catalysed by guanidinobutyrase / D-arginase: TRV_01750.
* D-Ornithine => 5-Amino-2-oxopentanoic acid. D-Ornithine + H2O + Oxygen <=> 5-Amino-2-oxopentanoic acid + Ammonia + Hydrogen peroxide (R02457, EC 1.4.3.3). Catalysed by D-amino-acid oxidase: TRV_07654.
* D-Arginine => 5-Guanidino-2-oxopentanoate. D-Arginine + H2O + Oxygen <=> 5-Guanidino-2-oxopentanoate + Ammonia + Hydrogen peroxide (R02923, EC 1.4.3.3). Catalysed by D-amino-acid oxidase: TRV_07654.
* D-Serine <=> Pyruvate. D-Serine <=> Pyruvate + Ammonia (R00221, EC 4.3.1.18). Catalysed by D-serine ammonia-lyase: TRV_00046.
* D-Proline => 1-Pyrroline-2-carboxylate. D-Proline + Oxygen <=> 1-Pyrroline-2-carboxylate + Hydrogen peroxide (R02894, EC 1.4.3.3). Catalysed by D-amino-acid oxidase: TRV_07654.
